# Pentose and glucuronate interconversions - Bartonella grahamii
KEGG pathway bgr00040
Organism: Bartonella grahamii (Prokaryotes > Bacteria > Alphaproteobacteria > Bartonella)
Genes are placed on KEGG's reference pathway by orthology. The organism may not use every step.
Class: Metabolism > Carbohydrate metabolism

Reactions:
- D-Glucose 1-phosphate => UDP-glucose. UTP + D-Glucose 1-phosphate <=> Diphosphate + UDP-glucose (R00289, EC 2.7.7.9). Catalysed by UTP--glucose-1-phosphate uridylyltransferase: galU (Bgr_01840).
- D-Ribulose 5-phosphate <=> D-Xylulose 5-phosphate (R01529, EC 5.1.3.1). Catalysed by ribulose-phosphate 3-epimerase: rpe (Bgr_11950).
